Exchange and demand reactions in Peptacetobacter hominis
Subsystem of 2518162.3 (emmamglass/ProbioticsAndWomensHealth), a genome-scale metabolic model of Peptacetobacter hominis. It holds 50 reactions.

Boundary reactions, extracellular, both ways: L-Glutamate; Citrulline; L-Tyrosine; Riboflavin; Co2+; L-Histidine; L-Proline; Ca2+; Nicotinamide; Adenosine; Cl-; Fe2+; Sulfate; L-Leucine; H2O; Pyridoxol; L-Tryptophan; Thyminose; K+; Trithionate; BIOT; Thiamin; Mg; L-Valine; Phosphate; Mn2+; Deoxycytidine; Nitrate; Folate; L-Methionine; PAN; Na+; L-Phenylalanine; H+; D-mannose-6-phosphate; Nitrite; Ubiquinol-8; L-Alanine; L-Arginine; L-Asparagine; L-Aspartate; L-Cysteine; L-Glutamine; Glycine; L-Isoleucine; L-Lysine; L-Serine; L-Threonine; D-Glucose.

Boundary reactions, cytosol, leaves the system: Biomass.